Organism: Spirodela polyrhiza
Source: MapMan bin assignment (PLAZA 5.0)

Genes assigned to this bin (8):
Spipo5G0033000, Spipo13G0004200, Spipo9G0038000, Spipo3G0038000, Spipo25G0001400, Spipo18G0034800, Spipo8G0066900, Spipo13G0003200

MapMan bin: Vesicle trafficking > post-Golgi trafficking > target membrane fusion > membrane fusion complexes > R-type SNARE longin components > VAMP7-group component
Identifier: 22.3.5.1.5.1
Parent bin: Vesicle trafficking > post-Golgi trafficking > target membrane fusion > membrane fusion complexes > R-type SNARE longin components
